Organism: Pyricularia grisea. Proteins placed by automatic annotation (unreviewed entries).

Sub-pathway: L-cysteine from L-homocysteine and L-serine
Step 1 of 2: cystathionine beta-synthase (EC 4.2.1.22). Genes: PgNI_02489 (A0A6P8BKH0)
  L-homocysteine + L-serine = L,L-cystathionine + H2O [RHEA:10112]

Pathway: L-cysteine biosynthesis (amino-acid biosynthesis) in Pyricularia grisea.
